Organism: Arabidopsis thaliana
Source: MapMan bin assignment (PLAZA 5.0)

Genes assigned to this bin (43):
- AT1G15125 (S-adenosyl-L-methionine-dependent methyltransferases superfamily protein)
- AT1G33030 (O-methyltransferase family protein)
- AT1G51990 (O-methyltransferase family protein)
- AT1G62900 (S-adenosyl-L-methionine-dependent methyltransferases superfamily protein)
- AT1G63140 (O-methyltransferase family protein)
- AT1G66690 (S-adenosyl-L-methionine-dependent methyltransferases superfamily protein)
- AT1G66720 (S-adenosyl-L-methionine-dependent methyltransferases superfamily protein)
- AT1G68040 (S-adenosyl-L-methionine-dependent methyltransferases superfamily protein)
- AT1G77520 (O-methyltransferase family protein)
- AT1G77530 (O-methyltransferase family protein)
- AT2G14060 (S-adenosyl-L-methionine-dependent methyltransferases superfamily protein)
- AT3G07670 (Rubisco methyltransferase family protein)
- AT3G21950 (S-adenosyl-L-methionine-dependent methyltransferases superfamily protein)
- AT3G44840 (S-adenosyl-L-methionine-dependent methyltransferases superfamily protein)
- AT3G44870 (S-adenosyl-L-methionine-dependent methyltransferases superfamily protein)
- AT3G56330 (N2,N2-dimethylguanosine tRNA methyltransferase)
- AT4G26460 (S-adenosyl-L-methionine-dependent methyltransferases superfamily protein)
- AT4G35150 (O-methyltransferase family protein)
- AT4G35160 (O-methyltransferase family protein)
- AT4G36470 (S-adenosyl-L-methionine-dependent methyltransferases superfamily protein)
- AT5G04380 (S-adenosyl-L-methionine-dependent methyltransferases superfamily protein)
- AT5G37170 (O-methyltransferase family protein)
- AT5G37970 (S-adenosyl-L-methionine-dependent methyltransferase superfamily protein)
- AT5G37990 (S-adenosyl-L-methionine-dependent methyltransferase superfamily protein)
- AT5G38020 (S-adenosyl-L-methionine-dependent methyltransferases superfamily protein)
- AT5G38100 (S-adenosyl-L-methionine-dependent methyltransferases superfamily protein)
- AT5G38780 (S-adenosyl-L-methionine-dependent methyltransferases superfamily protein)
- AT5G53810 (O-methyltransferase family protein)
- AT5G65860 (ankyrin repeat family protein)
- AT5G66430 (S-adenosyl-L-methionine-dependent methyltransferases superfamily protein)
- FAMT (farnesoic acid carboxyl-O-methyltransferase)
- IGMT1 (O-methyltransferase family protein)
- IGMT2 (O-methyltransferase family protein)
- IGMT3 (O-methyltransferase family protein)
- IGMT4 (O-methyltransferase family protein)
- IGMT5 (O-methyltransferase family protein)
- NAMT1 (S-adenosyl-L-methionine-dependent methyltransferases superfamily protein)
- PXMT1 (S-adenosyl-L-methionine-dependent methyltransferases superfamily protein)
- SDG21 (SET domain group 21)
- SUVH4 (histone-lysine N-methyltransferase, H3 lysine-9 specific SUVH4-like protein)
- SUVH5 (SU(VAR)3-9 homolog 5)
- SUVH6 (SU(VAR)3-9 homolog 6)
- SUVH7 (histone-lysine N-methyltransferase, H3 lysine-9 specific SUVH3-like protein)

MapMan bin: Enzyme classification > EC_2 transferases > EC_2.1 transferase transferring one-carbon group
Identifier: 50.2.1
Parent bin: Enzyme classification > EC_2 transferases
